Cdkl5
Organism: Rattus norvegicus (translated from human by orthology)
Identifier: A0A8I5ZVL4

Regulation collected from pathway and interaction resources:
1. Cdkl5 activates Cdkl5 [BioGRID, Kinexus, PhosphoSite, SIGNOR, iPTMnet; PMID 16935860, 18691976, 34605059]
2. Dyrk1a acts on Cdkl5 [PhosphoSite, REACH, Sparser; PMID 27840050, 32587608]
3. A0A0G2JSI8 induces transcription of Cdkl5 [DoRothEA-A, DoRothEA-reviews, HTRIdb, DoRothEA confidence A; PMID 17721441, 20610535]
4. A0A8I6AMA1 represses transcription of Cdkl5 [ExTRI, NTNU.Curated; PMID 22921766]
5. E2f4 regulates transcription of Cdkl5 [HTRIdb; PMID 17531812]
6. Mecp2 (Methyl-CpG-binding protein 2) represses transcription of Cdkl5 [TRRUST, DoRothEA confidence D; PMID 16330482]
7. Mef2c induces transcription of Cdkl5 [GEREDB, HOCOMOCO, JASPAR, SIGNOR, TRRUST, DoRothEA confidence C; PMID 20513142]
8. Binding partners, no direction known: Abl1 [DOMINO, SPIKE; PMID 17474147]; Fyn [DOMINO, SPIKE; PMID 17474147]; Mlh1 [HuRI, IntAct; PMID 21653829, 32296183]